UDP-N-acetyl-alpha-D-glucosamine biosynthesis in Novosphingobium aerophilum

Class: Nucleotide-sugar biosynthesis. Proteins placed by automatic annotation (unreviewed entries).

Sub-pathway: UDP-N-acetyl-alpha-D-glucosamine from N-acetyl-alpha-D-glucosamine 1-phosphate
Step 1 of 1: UDP-N-acetylglucosamine diphosphorylase (EC 2.7.7.23); glucosamine-1-phosphate N-acetyltransferase (EC 2.3.1.157). Genes: glmU (H7F49_14370, A0A7X1KD19)
  N-acetyl-alpha-D-glucosamine 1-phosphate + UTP + H(+) = UDP-N-acetyl-alpha-D-glucosamine + diphosphate [RHEA:13509]
  alpha-D-glucosamine 1-phosphate + acetyl-CoA = N-acetyl-alpha-D-glucosamine 1-phosphate + CoA + H(+) [RHEA:13725]
